Pathway: Aminoacyl-tRNA biosynthesis - Solibacillus silvestris StLB046
KEGG pathway siv00970
Organism: Solibacillus silvestris StLB046 (Prokaryotes > Bacteria > Bacilli > Solibacillus)
The steps and any description are KEGG's general ones. This genome's genes are matched to them by orthology.
Class: Genetic Information Processing > Translation

Reactions:
L-Tyrosine => L-Tyrosyl-tRNA(Tyr). ATP + L-Tyrosine + tRNA(Tyr) <=> AMP + Diphosphate + L-Tyrosyl-tRNA(Tyr) (R02918, EC 6.1.1.1). Catalysed by tyrosyl-tRNA synthetase: SSIL_1152.
L-Alanine => L-Alanyl-tRNA. ATP + L-Alanine + tRNA(Ala) <=> AMP + Diphosphate + L-Alanyl-tRNA (R03038, EC 6.1.1.7). Catalysed by alanyl-tRNA synthetase: SSIL_1504, SSIL_3774.
L-Arginine => L-Arginyl-tRNA(Arg). ATP + L-Arginine + tRNA(Arg) <=> AMP + Diphosphate + L-Arginyl-tRNA(Arg) (R03646, EC 6.1.1.19). Catalysed by arginyl-tRNA synthetase: SSIL_2615, argS (SSIL_3414).
L-Asparagine => L-Asparaginyl-tRNA(Asn). ATP + L-Asparagine + tRNA(Asn) <=> AMP + Diphosphate + L-Asparaginyl-tRNA(Asn) (R03648, EC 6.1.1.22). Catalysed by asparaginyl-tRNA synthetase: asnC (SSIL_2686).
L-Asparaginyl-tRNA(Asn) => L-Aspartyl-tRNA(Asn). L-Asparaginyl-tRNA(Asn) + L-Glutamate + Orthophosphate + ADP <=> L-Aspartyl-tRNA(Asn) + L-Glutamine + ATP + H2O (R04212, EC 6.3.5.6). Catalysed by aspartyl-tRNA(Asn)/glutamyl-tRNA(Gln) amidotransferase subunit A: gatA (SSIL_0497); aspartyl-tRNA(Asn)/glutamyl-tRNA(Gln) amidotransferase subunit B: SSIL_0498; aspartyl-tRNA(Asn)/glutamyl-tRNA(Gln) amidotransferase subunit C: SSIL_0496.
L-Cysteine => L-Cysteinyl-tRNA(Cys). ATP + L-Cysteine + tRNA(Cys) <=> AMP + Diphosphate + L-Cysteinyl-tRNA(Cys) (R03650, EC 6.1.1.16). Catalysed by cysteinyl-tRNA synthetase: cysS (SSIL_0192).
L-Glutamate => L-Glutamyl-tRNA(Gln). ATP + L-Glutamate + tRNA(Gln) <=> AMP + Diphosphate + L-Glutamyl-tRNA(Gln) (R03651, EC 6.1.1.24). Catalysed by nondiscriminating glutamyl-tRNA synthetase: gltX (SSIL_0191).
Glutaminyl-tRNA => L-Glutamyl-tRNA(Gln). Glutaminyl-tRNA + L-Glutamate + Orthophosphate + ADP <=> L-Glutamyl-tRNA(Gln) + L-Glutamine + ATP + H2O (R03905, EC 6.3.5.7). Catalysed by aspartyl-tRNA(Asn)/glutamyl-tRNA(Gln) amidotransferase subunit A: gatA; aspartyl-tRNA(Asn)/glutamyl-tRNA(Gln) amidotransferase subunit B: SSIL_0498; aspartyl-tRNA(Asn)/glutamyl-tRNA(Gln) amidotransferase subunit C: SSIL_0496.
Glycine => Glycyl-tRNA(Gly). ATP + Glycine + tRNA(Gly) <=> AMP + Diphosphate + Glycyl-tRNA(Gly) (R03654, EC 6.1.1.14). Catalysed by glycyl-tRNA synthetase: SSIL_2859.
L-Histidine => L-Histidyl-tRNA(His). ATP + L-Histidine + tRNA(His) <=> AMP + Diphosphate + L-Histidyl-tRNA(His) (R03655, EC 6.1.1.21). Catalysed by histidyl-tRNA synthetase: SSIL_0969, hisS (SSIL_1598).
L-Isoleucine => L-Isoleucyl-tRNA(Ile). ATP + L-Isoleucine + tRNA(Ile) <=> AMP + Diphosphate + L-Isoleucyl-tRNA(Ile) (R03656, EC 6.1.1.5). Catalysed by isoleucyl-tRNA synthetase: SSIL_3083.
L-Leucine => L-Leucyl-tRNA. ATP + L-Leucine + tRNA(Leu) <=> AMP + Diphosphate + L-Leucyl-tRNA (R03657, EC 6.1.1.4). Catalysed by leucyl-tRNA synthetase: leuS (SSIL_1116).
L-Lysine => L-Lysyl-tRNA. ATP + L-Lysine + tRNA(Lys) <=> AMP + Diphosphate + L-Lysyl-tRNA (R03658, EC 6.1.1.6). Catalysed by lysyl-tRNA synthetase, class II: SSIL_0001.
L-Methionine => L-Methionyl-tRNA. ATP + L-Methionine + tRNA(Met) <=> AMP + Diphosphate + L-Methionyl-tRNA (R03659, EC 6.1.1.10). Catalysed by methionyl-tRNA synthetase: SSIL_0044.
L-Methionyl-tRNA + 10-Formyltetrahydrofolate <=> Tetrahydrofolate + N-Formylmethionyl-tRNA (R03940, EC 2.1.2.9). Catalysed by methionyl-tRNA formyltransferase: SSIL_3053.
L-Phenylalanine => L-Phenylalanyl-tRNA(Phe). ATP + L-Phenylalanine + tRNA(Phe) <=> AMP + Diphosphate + L-Phenylalanyl-tRNA(Phe) (R03660, EC 6.1.1.20). Catalysed by phenylalanyl-tRNA synthetase alpha chain: SSIL_1229; phenylalanyl-tRNA synthetase beta chain: SSIL_1230.
L-Proline => L-Prolyl-tRNA(Pro). ATP + L-Proline + tRNA(Pro) <=> AMP + Diphosphate + L-Prolyl-tRNA(Pro) (R03661, EC 6.1.1.15). Catalysed by prolyl-tRNA synthetase: SSIL_2958.
L-Serine => L-Seryl-tRNA(Ser). ATP + L-Serine + tRNA(Ser) <=> AMP + Diphosphate + L-Seryl-tRNA(Ser) (R03662, EC 6.1.1.11). Catalysed by seryl-tRNA synthetase: SSIL_0093.
L-Threonine => L-Threonyl-tRNA(Thr). ATP + L-Threonine + tRNA(Thr) <=> AMP + Diphosphate + L-Threonyl-tRNA(Thr) (R03663, EC 6.1.1.3). Catalysed by threonyl-tRNA synthetase: SSIL_1205.
L-Tryptophan => L-Tryptophanyl-tRNA(Trp). ATP + L-Tryptophan + tRNA(Trp) <=> AMP + Diphosphate + L-Tryptophanyl-tRNA(Trp) (R03664, EC 6.1.1.2). Catalysed by tryptophanyl-tRNA synthetase: SSIL_3236.
L-Valine => L-Valyl-tRNA(Val). ATP + L-Valine + tRNA(Val) <=> AMP + Diphosphate + L-Valyl-tRNA(Val) (R03665, EC 6.1.1.9). Catalysed by valyl-tRNA synthetase: SSIL_1381.
L-Aspartate => L-Aspartyl-tRNA(Asp). tRNA(Asp) + L-Aspartate + ATP <=> L-Aspartyl-tRNA(Asp) + Diphosphate + AMP (R05577, EC 6.1.1.12). Catalysed by aspartyl-tRNA synthetase: SSIL_1599.
L-Glutamate => L-Glutamyl-tRNA(Glu). tRNA(Glu) + L-Glutamate + ATP <=> L-Glutamyl-tRNA(Glu) + Diphosphate + AMP (R05578, EC 6.1.1.24). Catalysed by nondiscriminating glutamyl-tRNA synthetase: gltX.
L-Serine => L-Seryl-tRNA(Sec). ATP + L-Serine + tRNA(Sec) <=> AMP + Diphosphate + L-Seryl-tRNA(Sec) (R08218, EC 6.1.1.11). Catalysed by seryl-tRNA synthetase: SSIL_0093.

Other genes on the map:
SSIL_t025: tRNA-Arg [K14219]
SSIL_t068: tRNA-Arg [K14219]
SSIL_t027: tRNA-Asn [K14220]
SSIL_t045: tRNA-Asn [K14220]
SSIL_t071: tRNA-Asn [K14220]
SSIL_t085: tRNA-Asn [K14220]
SSIL_t075: tRNA-Asp [K14221]
SSIL_t041: tRNA Cys [K14222]
SSIL_t022: tRNA-Gln [K14223]
SSIL_t038: tRNA-His [K14226]
SSIL_t057: tRNA-Met [K14230]
SSIL_t004: tRNA-Phe [K14231]
SSIL_t036: tRNA Trp [K14235]
SSIL_t048: tRNA-Val [K14237]
